L-serine biosynthesis in Butyricicoccus pullicaecorum 1.2

Class: Amino-acid biosynthesis. Proteins placed by automatic annotation (unreviewed entries).

Sub-pathway: L-serine from 3-phospho-D-glycerate
Step 1 of 3: phosphoglycerate dehydrogenase (EC 1.1.1.95); 2-oxoglutarate reductase (EC 1.1.1.399). Genes: HMPREF1526_01371 (R8W049)
  (2R)-3-phosphoglycerate + NAD(+) = 3-phosphooxypyruvate + NADH + H(+) [RHEA:12641]
  (R)-2-hydroxyglutarate + NAD(+) = 2-oxoglutarate + NADH + H(+) [RHEA:49612]
Step 2 of 3: phosphoserine transaminase (EC 2.6.1.52). Genes: serC (HMPREF1526_01372, R8W1C4)
  O-phospho-L-serine + 2-oxoglutarate = 3-phosphooxypyruvate + L-glutamate [RHEA:14329]
  4-(phosphooxy)-L-threonine + 2-oxoglutarate = (R)-3-hydroxy-2-oxo-4-phosphooxybutanoate + L-glutamate [RHEA:16573]
